# Amino sugar and nucleotide sugar metabolism - Aliarcobacter lanthieri
KEGG pathway alan00520
Organism: Aliarcobacter lanthieri (Prokaryotes > Bacteria > Campylobacterota > Aliarcobacter)
The steps and any description are KEGG's general ones. This genome's genes are matched to them by orthology.
Class: Metabolism > Glycan biosynthesis and metabolism

UDP-MurNAc biosynthesis, Fru-6P => UDP-MurNAc (module M00995, complete in this genome):
(1) D-Fructose 6-phosphate => D-Glucosamine 6-phosphate. L-Glutamine + D-Fructose 6-phosphate <=> L-Glutamate + D-Glucosamine 6-phosphate (R00768, EC 2.6.1.16). Catalysed by glutamine---fructose-6-phosphate transaminase (isomerizing): glmS (ALANTH_0489).
(2) D-Glucosamine 6-phosphate <=> alpha-D-Glucosamine 1-phosphate. alpha-D-Glucosamine 1-phosphate <=> D-Glucosamine 6-phosphate (R02060, EC 5.4.2.10). Catalysed by phosphoglucosamine mutase: glmM (ALANTH_0184).
(3) alpha-D-Glucosamine 1-phosphate => N-Acetyl-alpha-D-glucosamine 1-phosphate. Acetyl-CoA + alpha-D-Glucosamine 1-phosphate <=> CoA + N-Acetyl-alpha-D-glucosamine 1-phosphate (R05332, EC 2.3.1.157). Catalysed by bifunctional UDP-N-acetylglucosamine pyrophosphorylase / glucosamine-1-phosphate N-acetyltransferase: glmU (ALANTH_2100).
(4) N-Acetyl-alpha-D-glucosamine 1-phosphate => UDP-N-acetyl-alpha-D-glucosamine. UTP + N-Acetyl-alpha-D-glucosamine 1-phosphate <=> Diphosphate + UDP-N-acetyl-alpha-D-glucosamine (R00416, EC 2.7.7.23). Catalysed by bifunctional UDP-N-acetylglucosamine pyrophosphorylase / glucosamine-1-phosphate N-acetyltransferase: glmU.
(5) UDP-N-acetyl-alpha-D-glucosamine => UDP-N-acetyl-3-(1-carboxyvinyl)-D-glucosamine. Phosphoenolpyruvate + UDP-N-acetyl-alpha-D-glucosamine <=> UDP-N-acetyl-3-(1-carboxyvinyl)-D-glucosamine + Orthophosphate (R00660, EC 2.5.1.7). Catalysed by UDP-N-acetylglucosamine 1-carboxyvinyltransferase: murA (ALANTH_1789).
(6) UDP-N-acetyl-3-(1-carboxyvinyl)-D-glucosamine => UDP-N-acetylmuramate. UDP-N-acetylmuramate + NAD+ <=> UDP-N-acetyl-3-(1-carboxyvinyl)-D-glucosamine + NADH + H+ (R03191, EC 1.3.1.98). Catalysed by UDP-N-acetylmuramate dehydrogenase: murB (ALANTH_2140). Alternatively: UDP-N-acetylmuramate + NADP+ <=> UDP-N-acetyl-3-(1-carboxyvinyl)-D-glucosamine + NADPH + H+ (R03192, EC 1.3.1.98). Catalysed by UDP-N-acetylmuramate dehydrogenase: murB.

UDP-Galf biosynthesis, UDP-Glc => UDP-Galf (module M01004, complete in this genome):
(1) UDP-glucose <=> UDP-alpha-D-galactose (R00291, EC 5.1.3.2). Catalysed by UDP-glucose 4-epimerase: ALANTH_0855, ALANTH_2122.
(2) UDP-alpha-D-galactose <=> UDP-alpha-D-galactofuranose (R00505, EC 5.4.99.9). Catalysed by UDP-galactopyranose mutase: ALANTH_2123.

UDP-Glc biosynthesis, Glc => UDP-Glc (module M00549, partly present):
(1) alpha-D-Glucose => alpha-D-Glucose 6-phosphate. Reaction R01786 or R02189. No gene is listed for this step.
(2) alpha-D-Glucose 6-phosphate <=> D-Glucose 1-phosphate. D-Glucose 1-phosphate <=> alpha-D-Glucose 6-phosphate (R00959, EC 5.4.2.2). Catalysed by phosphomannomutase / phosphoglucomutase: ALANTH_0801.
(3) D-Glucose 1-phosphate <=> UDP-glucose. UTP + D-Glucose 1-phosphate <=> Diphosphate + UDP-glucose (R00289, EC 2.7.7.9). Catalysed by UTP--glucose-1-phosphate uridylyltransferase: galU (ALANTH_0800).

Further reactions:
  UDP-glucose => UDP-glucuronate. UDP-glucose + H2O + 2 NAD+ <=> UDP-glucuronate + 2 NADH + 2 H+ (R00286, EC 1.1.1.22). Catalysed by UDPglucose 6-dehydrogenase: ALANTH_2119.
  D-Mannose 6-phosphate <=> D-Mannose 1-phosphate (R01818, EC 5.4.2.8). Catalysed by phosphomannomutase / phosphoglucomutase: ALANTH_0801.
  Chitobiose => N-Acetyl-D-glucosamine. Chitobiose + H2O <=> 2 N-Acetyl-D-glucosamine (R00022, EC 3.2.1.52). Catalysed by beta-N-acetylhexosaminidase: ALANTH_0995.
  alpha-D-Glucose 6-phosphate <=> beta-D-Fructose 6-phosphate (R02740, EC 5.3.1.9). Catalysed by glucose-6-phosphate isomerase: pgi (ALANTH_0799).
  alpha-D-Glucose 6-phosphate <=> D-Fructose 6-phosphate (R13199, EC 5.3.1.9). Catalysed by glucose-6-phosphate isomerase: pgi.
  UDP-L-arabinose <=> UDP-L-arabinofuranose (R09009, EC 5.4.99.9). Catalysed by UDP-galactopyranose mutase: ALANTH_2123.

Other genes on the map:
  ALANTH_0830: oxidoreductase, Gfo/Idh/MocA family [K13016; EC 1.1.1.335]
  ALANTH_0832: dTDP-4-amino-4,6-dideoxygalactose transaminase [K13017; EC 2.6.1.98]
  ALANTH_0831: WxcM-like sugar acyltransferase [K13018; EC 2.3.1.201]
  ALANTH_0829: polysaccharide biosynthesis protein, nucleotide sugar dehydrogenase, TviB family [K02474; EC 1.1.1.136, 1.1.1.-]
  pseB (ALANTH_2133): UDP-N-acetylglucosamine 4,6-dehydratase [K15894; EC 4.2.1.115]
  pseG (ALANTH_2130): UDP-2,4-diacetamido-2,4, 6-trideoxy-beta-L-altropyranosyl transferase [K15897; EC 3.6.1.57]
  pseI (ALANTH_2129): pseudaminic acid synthase [K15898; EC 2.5.1.97]
  pseF (ALANTH_2131): CMP-pseudaminic acid synthetase [K15899; EC 2.7.7.81]
  ALANTH_0860: NDP-sugar epimerase, putative UDP-GlcNAc-inverting 4,6-dehydratase FlaA1 [K15912; EC 4.2.1.135]
  legG (ALANTH_0841): GDP-2,4-diacetamido-2,4, 6-trideoxy-alpha-D-glucopyranose hydrolase / 2-epimerase [K18429; EC 3.2.1.184]
  ALANTH_0840: N-acetylneuraminate synthase family protein, putative legionaminic acid synthase LegI [K18430; EC 2.5.1.101]
  ALANTH_0846: acylneuraminate cytidylyltransferase family protein [K18431; EC 2.7.7.82]

Modules complete in this genome:
  UDP-GlcNAc biosynthesis, prokaryotes, Fru-6P => UDP-GlcNAc (M00909)
  UDP-MurNAc biosynthesis, Fru-6P => UDP-MurNAc (M00995)
  UDP-Galf biosynthesis, UDP-Glc => UDP-Galf (M01004)
